Organism: Schaalia canis. Proteins placed by automatic annotation (unreviewed entries).

Member: phosphoenolpyruvate carboxykinase (GTP) (EC 4.1.1.32). Genes: pckG (EII11_09675, A0A3P1SCE5), pckG (EII11_08885, A0A3P1SCL2)
  oxaloacetate + GTP = phosphoenolpyruvate + GDP + CO2 [RHEA:10388]
Member: glucose-6-phosphate isomerase (EC 5.3.1.9). Genes: pgi (EII11_04620, A0A3P1SGV5)
  alpha-D-glucose 6-phosphate = beta-D-fructose 6-phosphate [RHEA:11816]
Member: triose-phosphate isomerase (EC 5.3.1.1). Genes: tpiA (EII11_00595, A0A3P1SFY5)
  D-glyceraldehyde 3-phosphate = dihydroxyacetone phosphate [RHEA:18585]

Pathway: gluconeogenesis (carbohydrate biosynthesis) in Schaalia canis.
